RNA processing > messenger ribonucleoparticle (mRNP) export > TREX-2 mRNP trafficking complex > scaffold component GANP/SAC3
Tripterygium wilfordii, MapMan bin assignment (PLAZA 5.0)

Identifier: 16.10.2.1
Parent bin: RNA processing > messenger ribonucleoparticle (mRNP) export > TREX-2 mRNP trafficking complex

Genes assigned to this bin (4):
- TWI09G0743
- TWI15G0630
- TWI38G0573
- TWI38G2098
